Organism: Juglans regia. Proteins placed by automatic annotation (unreviewed entries).

Sub-pathway: sn-glycerol 3-phosphate from glycerol
Step 1 of 1: glycerol kinase (EC 2.7.1.30). Genes: LOC108980358 (A0A2I4DI22)
  glycerol + ATP = sn-glycerol 3-phosphate + ADP + H(+) [RHEA:21644]

Pathway: glycerol degradation via glycerol kinase pathway (polyol metabolism) in Juglans regia.
